A KEGG organism pathway
Organism: Actinoalloteichus hoggarensis (Prokaryotes > Bacteria > Actinomycetota > Actinoalloteichus)
Projected from a reference pathway through KEGG orthologs, so not all of it need apply to this organism.

## Reactions
  Squalene <=> Diploptene (R07322, EC 5.4.99.17). Catalysed by squalene-hopene/tetraprenyl-beta-curcumene cyclase: shc (AHOG_12025).
  Squalene => Diplopterol. Squalene + H2O <=> Diplopterol (R07323, EC 4.2.1.129). Catalysed by squalene-hopene/tetraprenyl-beta-curcumene cyclase: shc.

Name of this pathway: Sesquiterpenoid and triterpenoid biosynthesis - Actinoalloteichus hoggarensis
KEGG pathway ahg00909
Class: Metabolism > Metabolism of terpenoids and polyketides

Sesquiterpenoids (C15 terpenoids) are a group of terpenoids consisting of three isoprene units. They are derive from farnesyl diphosphate (FPP) and can be cyclized to produce various skeletal structures. Sesquiterpenoid biosynthesis begins with the loss of diphosphate from FPP under the action of sesquiterpene synthesis enzymes, generating an allylic cation that is highly susceptible to intramolecular attacks. Cyclization of the farnesyl cation may take place onto either of the remaining double bonds with the result that 6-, 10-, or 11-membered rings may be formed. Many sesquiterpenoids have been isolated from plants, fungi, marine organisms, and Streptomyces species. This map shows a few examples of acyclic and cyclic sesquiterpenoids.
